# Protein homeostasis > ubiquitin-proteasome system > 26S proteasome > 19S regulatory particle > non-ATPase components > regulatory component RPN2

Organism: Zea mays
Source: MapMan bin assignment (PLAZA 5.0)

Genes assigned to this bin (4):
LOC103645964, LOC100382965, LOC100274443, LOC103642042

Identifier: 19.2.5.2.2.2
Parent bin: Protein homeostasis > ubiquitin-proteasome system > 26S proteasome > 19S regulatory particle > non-ATPase components
